A KEGG organism pathway
Organism: Saccharomonospora viridis (Prokaryotes > Bacteria > Actinomycetota > Saccharomonospora)
Genes are placed on KEGG's reference pathway by orthology. The organism may not use every step.

## Reactions
- Feruloyl-CoA => 4-Hydroxy-3-methoxyphenyl-beta-hydroxypropanoyl-CoA. Feruloyl-CoA + H2O <=> 4-Hydroxy-3-methoxyphenyl-beta-hydroxypropanoyl-CoA (R05772, EC 4.1.2.61). Catalysed by feruloyl-CoA hydratase/lyase: Svir_26730.
- 4-Hydroxy-3-methoxyphenyl-beta-hydroxypropanoyl-CoA <=> 4-Hydroxy-3-methoxy-benzaldehyde + Acetyl-CoA (R05773, EC 4.1.2.61). Catalysed by feruloyl-CoA hydratase/lyase: Svir_26730.

This pathway is Biosynthesis of various alkaloids - Saccharomonospora viridis.
KEGG pathway svi00996
Class: Metabolism > Biosynthesis of other secondary metabolites
